SOX5: predicted functional interactions
Reactome functional interaction network. Organism: Homo sapiens.

- SOX5 has a predicted functional interaction (classifier score) with CUX1 (0.91), FEV (0.91), FOXK1 (0.91), NFIA (0.91), NFIC (0.91), NFIX (0.91), POU2F1 (0.91), SATB2 (0.91), SOX6 (0.98), SP7 (0.91), ZFHX3 (0.91), ZHX1 (0.91), ZHX3 (0.91).